Regulon: Peinf101Scf02974g04008 targets
Species: Petunia inflata
Database: PlantRegMap
Method: promoter scan with the factor's binding motif, no further support

Genes with the motif in their promoter (915):
Peinf101Scf00101g04024, Peinf101Scf00567t03001, Peinf101Scf00978g02011, Peinf101Scf00040g01007, Peinf101Scf01676g02015, Peinf101Scf00166g11006, Peinf101Scf00514g02003, Peinf101Scf00664g01024, Peinf101Scf00076g00015, Peinf101Scf00172g04019, Peinf101Scf00951g19010, Peinf101Scf00267g21001, Peinf101Scf00791g11005, Peinf101Scf00506g00019, Peinf101Scf00017g01012, Peinf101Scf00030g04020, Peinf101Scf01234g05023, Peinf101Scf03731g00027, Peinf101Scf00870g00003, Peinf101Scf00962g25006, Peinf101Scf03252g00020, Peinf101Scf01105g00010, Peinf101Scf00359g01026, Peinf101Scf00084g01004, Peinf101Scf02012g00013,
Peinf101Scf02292g00004, Peinf101Scf00258g04021, Peinf101Scf00244g13027, Peinf101Scf01234g06018, Peinf101Scf01452g04008, Peinf101Scf00465g03022, Peinf101Scf00442g06051, Peinf101Scf01118g10008, Peinf101Scf01208g03018, Peinf101Scf03526g01039, Peinf101Scf00675g00001, Peinf101Scf01520g01039, Peinf101Scf01452g15006, Peinf101Scf00968g09020, Peinf101Scf01376g00007, Peinf101Scf02035g00041, Peinf101Scf01482g10015, Peinf101Scf00778g09010, Peinf101Scf01469g02020, Peinf101Scf00318g09008, Peinf101Scf00966g03003, Peinf101Scf00768g05010, Peinf101Scf00577g03006, Peinf101Scf04392g00008, Peinf101Scf00123g14012,
Peinf101Scf04220g00006, Peinf101Scf02332g02001, Peinf101Scf00506g00001, Peinf101Scf00078g04021, Peinf101Scf01175g03026, Peinf101Scf00520g02016, Peinf101Scf00756g01017, Peinf101Scf03280g00014, Peinf101Scf01016g05014, Peinf101Scf00639g01016, Peinf101Scf00102g14007, Peinf101Scf00151g15028, Peinf101Scf04863g00016, Peinf101Scf00737t17001, Peinf101Scf01482g06034, Peinf101Scf00382g03008, Peinf101Scf01862g04049, Peinf101Scf00650g16031, Peinf101Scf04403g02024, Peinf101Scf00519g02003, Peinf101Scf00293g04012, Peinf101Scf00371g01022, Peinf101Scf01065g01051, Peinf101Scf00197g32018, Peinf101Scf00255g06065,
Peinf101Scf00229g11021, Peinf101Scf01018g03012, Peinf101Scf00236g03024, Peinf101Scf00205g06013, Peinf101Scf00003g00010, Peinf101Scf02234g00019, Peinf101Scf00994g03007, Peinf101Scf01706g01013, Peinf101Scf00125g02025, Peinf101Scf01738g06007, Peinf101Scf00545g01034, Peinf101Scf00734g05019, Peinf101Scf00923g06038, Peinf101Scf00450g04008, Peinf101Scf01271g04038, Peinf101Scf00702g08001, Peinf101Scf00931g05046, Peinf101Scf00968g03014, Peinf101Scf01574g02002, Peinf101Ctg13365598g00002, Peinf101Scf01900g00005, Peinf101Scf01192g06009, Peinf101Scf00532g05012, Peinf101Scf01851g00040, Peinf101Scf02332g03003,
Peinf101Ctg13806756g00006, Peinf101Scf00146g05003, Peinf101Scf01389g03016, Peinf101Scf01633g10035, Peinf101Scf00471g15026, Peinf101Scf00359g08034, Peinf101Scf01180g03006, Peinf101Scf00756g01023, Peinf101Scf00100g32006, Peinf101Ctg13740125g00002, Peinf101Scf00019g12020, Peinf101Scf00395g02037, Peinf101Scf01327g00001, Peinf101Scf00330g10010, Peinf101Scf00187g03022, Peinf101Scf01166g04034, Peinf101Scf00992g00015, Peinf101Scf00832g04011, Peinf101Scf00633g03025, Peinf101Scf00590g25026, Peinf101Scf00813g00006, Peinf101Scf08306g00020, Peinf101Scf05095g01044, Peinf101Scf00371g01021, Peinf101Scf00650g03001,
Peinf101Scf00564g07018, Peinf101Scf01961g01002, Peinf101Scf00652g06022, Peinf101Scf01969g03030, Peinf101Scf02318g06042, Peinf101Scf00116g11009, Peinf101Scf00181g05007, Peinf101Scf01969g03003, Peinf101Scf01961g01030, Peinf101Scf07173g00026, Peinf101Scf00716g04003, Peinf101Scf00685g03010, Peinf101Scf03699g00009, Peinf101Scf01026g03012, Peinf101Scf00871g06005, Peinf101Scf02062g00006, Peinf101Scf03322g00010, Peinf101Scf00370g03015, Peinf101Scf00645g03009, Peinf101Scf00423g13001, Peinf101Scf01452g18006, Peinf101Scf05495g00053, Peinf101Scf01267g02018, Peinf101Scf00053g05012, Peinf101Scf01741g00011,
Peinf101Scf01270g02002, Peinf101Scf01119g08031, Peinf101Scf02242g00002, Peinf101Scf00055g02029, Peinf101Scf01097g02015, Peinf101Scf01468g08040, Peinf101Scf02382t05001, Peinf101Scf00404g00014, Peinf101Scf00421g05006, Peinf101Scf02641g00025, Peinf101Scf00452g02007, Peinf101Scf01271g03047, Peinf101Scf00557g01022, Peinf101Scf00255g11037, Peinf101Scf00405g05012, Peinf101Scf01822g05019, Peinf101Scf00381g08017, Peinf101Scf00468g06014, Peinf101Scf02872g01031, Peinf101Scf00359g03023, Peinf101Scf03187g00011, Peinf101Scf01822g06015, Peinf101Scf00199g15006, Peinf101Scf02318g10039, Peinf101Scf00197g12030,
Peinf101Scf01687g00008, Peinf101Ctg13291328g00001, Peinf101Scf00019g21025, Peinf101Scf00650g22035, Peinf101Scf01271g05001, Peinf101Scf00077t08001, Peinf101Ctg13607140g00001, Peinf101Scf00570g03004, Peinf101Scf07365g00003, Peinf101Scf00169g05013, Peinf101Scf00514g05003, Peinf101Scf01631g01032, Peinf101Scf00156g13010, Peinf101Scf00393g03005, Peinf101Scf02757g03003, Peinf101Scf01329g01016, Peinf101Scf00185g06026, Peinf101Scf00076g02015, Peinf101Scf01271g10021, Peinf101Scf02339g04017, Peinf101Scf06840g00008, Peinf101Scf00665g02026, Peinf101Scf00423g17013, Peinf101Scf12521g00003, Peinf101Scf00384g03008,
Peinf101Scf00336g13001, Peinf101Scf00471g15006, Peinf101Scf01475t06001, Peinf101Scf02591g00009, Peinf101Scf01482g14026, Peinf101Scf00534g02005, Peinf101Scf00190g05011, Peinf101Scf00421g20012, Peinf101Scf01214g03002, Peinf101Scf00586g04017, Peinf101Scf00774g01001, Peinf101Scf01099g05011, Peinf101Scf04465g00001, Peinf101Scf01570g00027, Peinf101Scf00500g15014, Peinf101Scf03701g00021, Peinf101Scf00498g04014, Peinf101Scf00066g02042, Peinf101Scf00443g24019, Peinf101Scf00173g01003, Peinf101Scf04403g03071, Peinf101Scf00851g02015, Peinf101Scf00679g00017, Peinf101Scf01844g09009, Peinf101Scf01784g02023,
Peinf101Scf01699g00022, Peinf101Scf00928t08001, Peinf101Scf00889t05001, Peinf101Scf00019g08021, Peinf101Scf00256g09002, Peinf101Scf00445t03002, Peinf101Scf10366g00013, Peinf101Scf00310g07019, Peinf101Scf00435g10009, Peinf101Scf03701g00020, Peinf101Scf06610g00047, Peinf101Scf00169g17016, Peinf101Scf04403g01009, Peinf101Scf10927g00006, Peinf101Ctg13545858g00001, Peinf101Scf07115g00020, Peinf101Scf00723g04004, Peinf101Scf00415g03010, Peinf101Scf00614g07009, Peinf101Scf00056g00028, Peinf101Scf00782g09017, Peinf101Scf02713g00002, Peinf101Scf00889g07026, Peinf101Scf02537g00023, Peinf101Scf03525g01003,
Peinf101Scf00168g25003, Peinf101Scf01480g08001, Peinf101Scf00216g05025, Peinf101Scf00086g06009, Peinf101Scf00486g03031, Peinf101Scf00959g05003, Peinf101Scf00077g04015, Peinf101Scf00013g04003, Peinf101Scf01380g08046, Peinf101Scf01317g11024, Peinf101Scf00470g03015, Peinf101Scf01109t05001, Peinf101Scf01507g00002, Peinf101Scf02571g02005, Peinf101Scf00193g00011, Peinf101Scf01853g03001, Peinf101Scf00515g18003, Peinf101Scf01533g01011, Peinf101Scf01192g08043, Peinf101Scf03382g00036, Peinf101Scf01632g06032, Peinf101Scf02424g00001, Peinf101Scf03145g01003, Peinf101Scf01147g00018, Peinf101Scf07642g00004,
Peinf101Scf01078g02015, Peinf101Scf00116g11045, Peinf101Scf00032g04002, Peinf101Scf04017g00035, Peinf101Scf00229g02012, Peinf101Scf01077g13002, Peinf101Scf01107g00013, Peinf101Scf02194g01015, Peinf101Scf00019g02023, Peinf101Scf01581g00015, Peinf101Scf01001g00009, Peinf101Scf00049t16005, Peinf101Scf00661g04045, Peinf101Scf00901g03004, Peinf101Scf02715g00023, Peinf101Scf00170g03001, Peinf101Scf01767g01047, Peinf101Scf01180g08017, Peinf101Scf00118g10001, Peinf101Scf01889g17053, Peinf101Scf00653g11005, Peinf101Scf00604g01022, Peinf101Scf01755g00007, Peinf101Scf00911g02011, Peinf101Scf01674g01027,
Peinf101Scf01508g04012, Peinf101Scf00310t05002, Peinf101Scf00123g13012, Peinf101Scf01853t00001, Peinf101Scf02778g00040, Peinf101Scf01468g08025, Peinf101Scf00229g14020, Peinf101Scf00085g02003, Peinf101Scf00542g01001, Peinf101Scf00944g01023, Peinf101Scf00055g05020, Peinf101Scf01175g03001, Peinf101Scf01452g14035, Peinf101Scf00325g00004, Peinf101Scf00001g15019, Peinf101Scf02315g00014, Peinf101Scf00992g03016, Peinf101Scf00205g07015, Peinf101Scf01786g04007, Peinf101Scf00889g01032, Peinf101Scf01175g08078, Peinf101Scf01737g02018, Peinf101Scf00962t21001, Peinf101Scf00443g09009, Peinf101Scf01734g05021,
Peinf101Scf00177g05026, Peinf101Scf00661g00006, Peinf101Scf02318g04038, Peinf101Scf01590g05015, Peinf101Scf00803g00024, Peinf101Scf00100g09005, Peinf101Scf02318g07003, Peinf101Scf00931t00001, Peinf101Scf01633g08025, Peinf101Scf01329g00001, Peinf101Scf00445g23011, Peinf101Scf00469g03011, Peinf101Scf00358g03012, Peinf101Scf01180g09055, Peinf101Scf00740t06001, Peinf101Scf00567t03002, Peinf101Scf01320g06028, Peinf101Scf00652g02001, Peinf101Scf00909g05015, Peinf101Scf00899g00014, Peinf101Scf01168g03024, Peinf101Scf01468g06042, Peinf101Scf00914g04047, Peinf101Scf00019g20009, Peinf101Scf00570g01005,
Peinf101Scf03539g00018, Peinf101Scf02382t03002, Peinf101Scf00265g03028, Peinf101Scf06167g00003, Peinf101Scf00259g03017, Peinf101Scf18638g00001, Peinf101Scf03747g01039, Peinf101Ctg13469878g00001, Peinf101Scf01939g00008, Peinf101Scf00456g12006, Peinf101Scf00019g11001, Peinf101Scf00778g09017, Peinf101Scf00679g01008, Peinf101Scf01633g04003, Peinf101Scf00278t05003, Peinf101Scf02317g00059, Peinf101Scf00655g07010, Peinf101Scf00099g03003, Peinf101Scf02318g02015, Peinf101Scf01853g06021, Peinf101Scf02339g10007, Peinf101Scf10865g00006, Peinf101Scf00078g00023, Peinf101Scf01666g02008, Peinf101Scf00969g06005,
Peinf101Scf00582g03006, Peinf101Scf18493g00001, Peinf101Scf11093g00006, Peinf101Scf01186g01020, Peinf101Scf00861g03019, Peinf101Scf00721g02004, Peinf101Scf01889g00014, Peinf101Scf00013g02014, Peinf101Scf00289g12006, Peinf101Scf03815g00013, Peinf101Scf00645t03002, Peinf101Scf00500g10039, Peinf101Scf01857g02018, Peinf101Scf01109g08012, Peinf101Scf01225g01056, Peinf101Scf01786g09012, Peinf101Scf00284g00010, Peinf101Scf01438g03018, Peinf101Scf01077g12016, Peinf101Scf00085g22003, Peinf101Scf02678g00028, Peinf101Scf01861g00011, Peinf101Scf00737g01014, Peinf101Scf00397g00003, Peinf101Scf00373g38003,
Peinf101Scf00187g05018, Peinf101Scf01119g08004, Peinf101Scf00125g10010, Peinf101Scf00504g14014, Peinf101Scf00972g01009, Peinf101Scf00699g02002, Peinf101Scf03816g00011, Peinf101Scf04048g00001, Peinf101Scf07121g00002, Peinf101Scf03679g05015, Peinf101Scf01151g00016, Peinf101Scf00586g05001, Peinf101Scf01741t00001, Peinf101Scf00427g16028, Peinf101Scf00019g16016, Peinf101Scf02469g00007, Peinf101Scf00091g29001, Peinf101Scf06725g00003, Peinf101Scf00051g05030, Peinf101Scf00022g05006, Peinf101Scf00892g00006, Peinf101Scf01969g01034, Peinf101Scf00992g04022, Peinf101Scf02685g01034, Peinf101Scf00039g23022,
Peinf101Scf01356g00028, Peinf101Scf01174g06009, Peinf101Scf03187g02025, Peinf101Scf00011g03011, Peinf101Scf01047g05012, Peinf101Scf01889g06031, Peinf101Scf00822g01012, Peinf101Scf00318g06010, Peinf101Scf00471g06010, Peinf101Scf00231g01028, Peinf101Scf00413g09021, Peinf101Scf02017g01019, Peinf101Scf00276g07026, Peinf101Scf00381g07020, Peinf101Scf00789g05002, Peinf101Scf00154g00018, Peinf101Scf00773g00020, Peinf101Scf00556g02009, Peinf101Scf00157g04015, Peinf101Scf01961g01032, Peinf101Scf01044g06063, Peinf101Scf00554g06023, Peinf101Scf00664g10026, Peinf101Scf00019g06018, Peinf101Scf00992g04031,
Peinf101Scf00763g01004, Peinf101Scf01279g02013, Peinf101Scf05251t00001, Peinf101Scf06369g00004, Peinf101Scf00085g20004, Peinf101Scf04561g00055, Peinf101Scf00381g18014, Peinf101Scf00641g01014, Peinf101Scf00549g04013, Peinf101Scf04726g00009, Peinf101Scf02048g00006, Peinf101Scf00182t05001, Peinf101Scf00363g03004, Peinf101Scf00500g17020, Peinf101Scf01786g07027, Peinf101Scf00210g01003, Peinf101Scf00426g05003, Peinf101Scf00963g00009, Peinf101Scf04380g00050, Peinf101Scf00146g11024, Peinf101Scf07918g00007, Peinf101Scf01853g02023, Peinf101Scf00495g00015, Peinf101Scf03171g03016, Peinf101Scf00652g11014,
Peinf101Scf01279g02011, Peinf101Scf00039g08009, Peinf101Scf00500g07039, Peinf101Scf01234g02024, Peinf101Scf01689g00014, Peinf101Scf00423g16002, Peinf101Scf03604g00025, Peinf101Scf00796g01038, Peinf101Scf00077t08002, Peinf101Scf01218g01015, Peinf101Scf00371g00001, Peinf101Scf01294g00005, Peinf101Scf03311g00022, Peinf101Scf00796t03001, Peinf101Scf00321g02001, Peinf101Scf01192g03042, Peinf101Scf00336g04003, Peinf101Scf04017g01073, Peinf101Scf00146g02030, Peinf101Scf03171g04045, Peinf101Scf04620g00001, Peinf101Scf01862g04034, Peinf101Scf01317g07017, Peinf101Scf00926g06004, Peinf101Scf00150g12004,
Peinf101Scf00221g11018, Peinf101Scf02318g01041, Peinf101Scf00359g08035, Peinf101Scf01208g05015, Peinf101Scf00736g23017, Peinf101Scf00487g16018, Peinf101Scf00613g13009, Peinf101Scf00445g14004, Peinf101Scf02316g00012, Peinf101Scf00095g11034, Peinf101Ctg13820851g00009, Peinf101Scf01380g04037, Peinf101Scf01699g00020, Peinf101Scf01271g05019, Peinf101Scf00655g04027, Peinf101Scf01026g10004, Peinf101Scf01518g00021, Peinf101Scf00936g03013, Peinf101Scf00650g13047, Peinf101Scf00265g02018, Peinf101Scf00221g14018, Peinf101Scf00175g11020, Peinf101Scf00665g19026, Peinf101Scf01192g06038, Peinf101Scf01393g06002,
Peinf101Scf00643g02009, Peinf101Scf06723g00007, Peinf101Scf00931g05036, Peinf101Scf00146g15057, Peinf101Scf00015g08025, Peinf101Scf20704g00005, Peinf101Scf00001t07001, Peinf101Scf01177g05010, Peinf101Scf02312g03027, Peinf101Scf03315g00002, Peinf101Scf00300g01005, Peinf101Scf01633g11066, Peinf101Scf03026g00012, Peinf101Scf01119g09018, Peinf101Scf01186g05020, Peinf101Scf02591g00051, Peinf101Scf02395g03050, Peinf101Scf02272g00045, Peinf101Scf01645t01001, Peinf101Scf00629g03002, Peinf101Scf00543g17004, Peinf101Scf01024t05001, Peinf101Scf02199g00008, Peinf101Scf14049g00003, Peinf101Scf00930g07010,
Peinf101Scf00752g04001, Peinf101Scf00062g08020, Peinf101Scf00428g04012, Peinf101Scf00625g14013, Peinf101Scf00789g12007, Peinf101Scf01361g00012, Peinf101Scf00500g09023, Peinf101Scf00032g04019, Peinf101Scf00445g18020, Peinf101Scf01502g02019, Peinf101Scf12610g00004, Peinf101Scf00442g03001, Peinf101Scf04304g00023, Peinf101Scf00150g04022, Peinf101Scf01580g02009, Peinf101Scf00554g02012, Peinf101Scf00001g17029, Peinf101Scf00076g16009, Peinf101Scf01889g13051, Peinf101Scf00832g01013, Peinf101Scf00120g08005, Peinf101Scf00586g04018, Peinf101Scf00403g07008, Peinf101Scf00888g01022, Peinf101Scf01614g01044,
Peinf101Scf00559g01013, Peinf101Scf00167t10001, Peinf101Scf01633g05021, Peinf101Scf00307g00007, Peinf101Scf00567g00016, Peinf101Scf01482g03014, Peinf101Scf00121g11015, Peinf101Scf05251g00054, Peinf101Scf01633g08028, Peinf101Scf01175g03034, Peinf101Scf00295g06014, Peinf101Scf00191g09009, Peinf101Scf00578g05029, Peinf101Scf01452g07025, Peinf101Scf00035g07015, Peinf101Scf00896g06006, Peinf101Scf01317g11020, Peinf101Scf04695g00006, Peinf101Scf00766g00009, Peinf101Scf00169g15012, Peinf101Scf01538g02028, Peinf101Scf01544g00003, Peinf101Scf01271g07033, Peinf101Scf00372g03018, Peinf101Scf00961g06025,
Peinf101Scf01933g05012, Peinf101Scf00197g09025, Peinf101Scf01981g00026, Peinf101Scf00373g38004, Peinf101Scf00475g19020, Peinf101Scf00116g02017, Peinf101Scf01016g03018, Peinf101Scf00152g12004, Peinf101Scf00784g00013, Peinf101Scf03816g00029, Peinf101Scf03409g00023, Peinf101Scf00168g11017, Peinf101Scf01642g02002, Peinf101Scf00861g00004, Peinf101Scf02382g03041, Peinf101Scf00019g21027, Peinf101Scf01467g00008, Peinf101Scf00791g13002, Peinf101Scf00251g13019, Peinf101Scf00835g00014, Peinf101Scf00061t03001, Peinf101Scf01044g04052, Peinf101Scf00116g06023, Peinf101Scf00445g01005, Peinf101Scf00174g10006,
Peinf101Scf01468g00016, Peinf101Scf00713g03023, Peinf101Ctg13414576g00003, Peinf101Scf00445g08021, Peinf101Scf02974g02009, Peinf101Scf01556g11029, Peinf101Scf02318g01015, Peinf101Scf01436g03015, Peinf101Scf00382g16002, Peinf101Scf02312g03019, Peinf101Scf01048g01006, Peinf101Scf03807g00001, Peinf101Scf01130g00035, Peinf101Scf05229g00021, Peinf101Scf00293g05016, Peinf101Scf00650g16008, Peinf101Scf00276g08019, Peinf101Scf04155g00011, Peinf101Scf01528g02021, Peinf101Scf01270g02010, Peinf101Scf00131g11012, Peinf101Ctg13607408g00001, Peinf101Scf00032g07018, Peinf101Scf00214g10001, Peinf101Scf01502g05012,
Peinf101Scf04797g00004, Peinf101Scf00962g03023, Peinf101Scf01317g04059, Peinf101Scf03025g00023, Peinf101Scf05968g00004, Peinf101Scf01684g00003, Peinf101Scf01969g02014, Peinf101Scf01234g10035, Peinf101Scf00318g03008, Peinf101Scf02160g03024, Peinf101Scf12610g00001, Peinf101Scf02596g00007, Peinf101Scf00236g10015, Peinf101Scf00635g03006, Peinf101Scf01853g05017, Peinf101Scf02279g02027, Peinf101Scf01203g10012, Peinf101Scf04017g01047, Peinf101Scf00151g14014, Peinf101Scf03278g00023, Peinf101Scf01533g03057, Peinf101Scf00151g12017, Peinf101Scf00823g06007, Peinf101Scf00889g20032, Peinf101Scf10392g00001,
Peinf101Scf00665g08038, Peinf101Scf00070g08013, Peinf101Scf01285g05004, Peinf101Scf00336g21001, Peinf101Scf01833g01034, Peinf101Scf00471g13034, Peinf101Scf01294g07017, Peinf101Scf02522g00035, Peinf101Scf01294t02001, Peinf101Scf01482g02036, Peinf101Scf00120g12015, Peinf101Scf00968g09022, Peinf101Scf00532g01004, Peinf101Scf00146g13039, Peinf101Scf00198g01013, Peinf101Scf00146g01031, Peinf101Scf00456t05001, Peinf101Scf00737t17002, Peinf101Scf00831g00008, Peinf101Scf07127g00008, Peinf101Scf00498g08006, Peinf101Scf00068g00006, Peinf101Scf03525g00006, Peinf101Scf00019g01024, Peinf101Scf02196g00023,
Peinf101Scf00482g08067, Peinf101Scf00809g04001, Peinf101Scf06213g00003, Peinf101Scf00059g06019, Peinf101Scf01142g08047, Peinf101Scf00198g04016, Peinf101Scf00445g00015, Peinf101Scf00061g03027, Peinf101Scf00628g00004, Peinf101Scf03511g01033, Peinf101Scf01788g00008, Peinf101Scf05932g00014, Peinf101Scf00049g04007, Peinf101Scf02757g01037, Peinf101Scf00317g01004, Peinf101Scf00437g03009, Peinf101Scf01481g00001, Peinf101Scf01077g06016, Peinf101Scf00511g01009, Peinf101Scf05886g00006, Peinf101Scf07887g00007, Peinf101Scf00889g01039, Peinf101Scf00872g07009, Peinf101Scf00172g10025, Peinf101Scf00032g00010,
Peinf101Scf00267g09006, Peinf101Scf00192g01001, Peinf101Scf00889g07015, Peinf101Scf00137g04012, Peinf101Scf01254g10016, Peinf101Scf01016t08001, Peinf101Scf04980g00002, Peinf101Scf00807g01002, Peinf101Scf02712g02026, Peinf101Scf01470g00014, Peinf101Scf01468t05001, Peinf101Scf01575g00012, Peinf101Scf01932g00005, Peinf101Scf01044g04036, Peinf101Scf01556g03036, Peinf101Scf05020g00058, Peinf101Scf00889g15041, Peinf101Scf01903g00015, Peinf101Scf00221g03002, Peinf101Scf05866g00013, Peinf101Scf00102g14003, Peinf101Scf00438g01024, Peinf101Scf01153g10011, Peinf101Scf00185g04025, Peinf101Scf00505g02006,
Peinf101Scf00360g00014, Peinf101Scf00228g02005, Peinf101Scf03045g00021, Peinf101Scf01452g16033, Peinf101Scf00032t22001, Peinf101Scf00928g00003, Peinf101Scf18493g00002, Peinf101Scf00452g03020, Peinf101Scf19720t00001, Peinf101Scf01255g02001, Peinf101Scf00756g00002, Peinf101Scf00872g15056, Peinf101Scf01502g03012, Peinf101Scf01671g01014, Peinf101Scf02892g00022, Peinf101Scf00261t12003, Peinf101Scf01142g07014, Peinf101Scf00968g00017, Peinf101Scf00094g00021, Peinf101Scf02793g00003, Peinf101Scf03448g00004, Peinf101Scf00038g01014, Peinf101Scf01192g03050, Peinf101Scf01249g00013, Peinf101Scf00258g02012,
Peinf101Scf00471g16035, Peinf101Scf01416g01026, Peinf101Scf00738g02028, Peinf101Scf00061g03021, Peinf101Scf00657g05024, Peinf101Scf00652g01001, Peinf101Scf01179g02026, Peinf101Scf00290g00002, Peinf101Scf00091g05005, Peinf101Scf00590g39003, Peinf101Scf01462g00016, Peinf101Scf01760g02016, Peinf101Scf02898g01014, Peinf101Scf02652g00070, Peinf101Scf00236g20012, Peinf101Scf01142g05062, Peinf101Scf00468g02025, Peinf101Scf00750g06034, Peinf101Scf01775g02034, Peinf101Scf00295g07006, Peinf101Scf01326t07001, Peinf101Scf00838g06016, Peinf101Scf00125g09014, Peinf101Scf00567g02042, Peinf101Scf00255g10035,
Peinf101Scf00393g04002, Peinf101Scf03731g00040, Peinf101Scf00973g02029, Peinf101Scf00085g26003, Peinf101Scf03850g00018, Peinf101Scf00571g31012, Peinf101Scf01199g04009, Peinf101Scf00519g05002, Peinf101Scf00594g02002, Peinf101Scf01777g00008, Peinf101Scf02347g00018, Peinf101Scf00623g04027, Peinf101Scf00478g11007, Peinf101Scf00001g17031, Peinf101Scf00982g01004, Peinf101Scf00102t40001, Peinf101Scf00256g03011, Peinf101Scf00140g22015, Peinf101Scf00175t20001, Peinf101Scf01436t01001, Peinf101Scf00889g16031, Peinf101Scf01380g07027, Peinf101Scf00743g02002, Peinf101Scf00030g07002, Peinf101Scf00073g02031,
Peinf101Scf01142g10067, Peinf101Scf09600g00005, Peinf101Scf01605g05010, Peinf101Scf00889g19037, Peinf101Scf02974g03022, Peinf101Scf00032g25012, Peinf101Scf02138g03051, Peinf101Scf00529g01007, Peinf101Scf00060g11008, Peinf101Scf01180g03026, Peinf101Scf05102g00002, Peinf101Scf01272g04042, Peinf101Scf01848g00017, Peinf101Scf00413g06023, Peinf101Scf03526t03001, Peinf101Scf00255g07012, Peinf101Scf01533g02044, Peinf101Scf01969g02032, Peinf101Scf01568g05011, Peinf101Scf00071g19004, Peinf101Scf00545g08021, Peinf101Scf00716g00003, Peinf101Scf00674g06003, Peinf101Scf00978g03013, Peinf101Scf01907t00001,
Peinf101Scf02502g03036, Peinf101Scf01619g00017, Peinf101Scf00650g29049, Peinf101Scf00444g03014, Peinf101Scf05184g00014, Peinf101Scf02920g02003, Peinf101Scf00493g00042, Peinf101Scf00661g00019, Peinf101Scf00559g13006, Peinf101Scf01738g07014, Peinf101Scf01957g00011, Peinf101Scf01836g09021, Peinf101Scf02710g01037, Peinf101Scf02246g00023, Peinf101Scf00721g02019, Peinf101Scf02382g03047, Peinf101Scf00336g00002, Peinf101Scf01164g09004, Peinf101Scf01850g03023, Peinf101Scf00357g10002, Peinf101Scf00384g01002, Peinf101Scf00534g00017, Peinf101Scf16664g00002, Peinf101Scf00753g09014, Peinf101Scf02569g04022,
Peinf101Scf00276g01014, Peinf101Scf00789t06001, Peinf101Scf00661g03020, Peinf101Scf06809g00020, Peinf101Scf00131g03001, Peinf101Scf00506g07003, Peinf101Scf01006g00006, Peinf101Scf00962g07047, Peinf101Scf03679g04050, Peinf101Scf00879g04002, Peinf101Scf00001g23027, Peinf101Scf03908g00006, Peinf101Scf00125t00001, Peinf101Scf00990g02036, Peinf101Scf00156g15038, Peinf101Scf01118g13015, Peinf101Scf01272g00023, Peinf101Scf04083g00009, Peinf101Scf00156g08004, Peinf101Scf00736g12011, Peinf101Scf01105g08005, Peinf101Scf00962g10032, Peinf101Scf00983t00001, Peinf101Scf02121g00001, Peinf101Scf00152g00010,
Peinf101Scf00056g19004, Peinf101Scf01958g00010, Peinf101Scf00035t07004, Peinf101Scf00590g20036, Peinf101Scf00060g09020, Peinf101Scf01803g00008, Peinf101Scf00969g04016, Peinf101Scf00255g05032, Peinf101Scf00015g08027, Peinf101Scf02279g03024, Peinf101Scf03301g00020, Peinf101Scf00144g01013, Peinf101Scf02602g02049, Peinf101Scf02516g01007, Peinf101Scf01557g00002
